Multi-process regulation > RAM (Regulation of Ace2 and Morphogenesis) signalling > protein kinase component (SIK1)
Cucumis sativus L., MapMan bin assignment (PLAZA 5.0)

Identifier: 27.12.3
Parent bin: Multi-process regulation > RAM (Regulation of Ace2 and Morphogenesis) signalling

Genes assigned to this bin (1):
- CsaV3_5G015170
